Protein modification > phosphorylation > TKL protein kinase superfamily > protein kinase (WAK/WAKL)
Zea mays, MapMan bin assignment (MapMan store resource 537)

Identifier: 18.4.1.25
Parent bin: Protein modification > phosphorylation > TKL protein kinase superfamily

Genes assigned to this bin (44):
- LOC100191438 (putative WAK family receptor-like protein kinase)
- LOC100191439 (uncharacterized LOC100191439)
- LOC100275609 (uncharacterized LOC100275609)
- LOC100278997 (PTI1-like tyrosine-protein kinase 3)
- LOC100280308 (uncharacterized LOC100280308)
- LOC100280667 (uncharacterized LOC100280667)
- LOC100281047 (uncharacterized LOC100281047)
- LOC100281403 (uncharacterized LOC100281403)
- LOC100281741 (uncharacterized LOC100281741)
- LOC100285958 (uncharacterized LOC100285958)
- LOC100304375 (uncharacterized LOC100304375)
- LOC100382104 (putative WAK-related receptor-like protein kinase family protein)
- LOC100384815 (putative WAK family receptor-like protein kinase)
- LOC103627429 (wall-associated receptor kinase 5)
- LOC103629182 (wall-associated receptor kinase 2)
- LOC103629517 (wall-associated receptor kinase 5)
- LOC103630079 (wall-associated receptor kinase 5)
- LOC103633057 (wall-associated receptor kinase-like 14)
- LOC103635727 (wall-associated receptor kinase 1)
- LOC103640841 (wall-associated receptor kinase 3)
- LOC103641732 (wall-associated receptor kinase 3)
- LOC103641792 (wall-associated receptor kinase 5)
- LOC103641905 (wall-associated receptor kinase 5)
- LOC103643337 (putative wall-associated receptor kinase-like 16)
- LOC103645132 (wall-associated receptor kinase 3)
- LOC103645992 (wall-associated receptor kinase 4)
- LOC103646216 (wall-associated receptor kinase 5)
- LOC103648069 (probable serine/threonine-protein kinase DDB_G0271682)
- LOC103648074 (wall-associated receptor kinase 3)
- LOC103648521 (wall-associated receptor kinase 1)
- LOC103650450 (wall-associated receptor kinase 2)
- LOC103652684 (wall-associated receptor kinase 3)
- LOC103653092 (wall-associated receptor kinase 1)
- LOC103654603 (serine/threonine-protein kinase-like protein At1g28390)
- LOC103654984 (wall-associated receptor kinase 2)
- LOC103655899 (wall-associated receptor kinase 2)
- Zm00001d002979
- Zm00001d003019
- Zm00001d031351
- Zm00001d031366
- Zm00001d031466
- Zm00001d036263
- Zm00001d036999
- Zm00001d050466
